Organism: Homo sapiens
Evidence: text mining, prediction, high-throughput screens or automatic expansion of pathway diagrams; not curated as such by hand

Text-mined or predicted regulation:
1. Transcription factors without a cited paper, each regulates transcription of [this gene product]: BRF2, SNAPC4 [ReMap, DoRothEA confidence D]; CEBPA, CTCF, EGR1, ESR1, ETS1, FOS, FOXP1, GATA2, HNF4A, MITF, ZNF263 [PAZAR, DoRothEA confidence D]; E2F6, MAX, MYC, SRF [ENCODE-proximal]; STAT1 [ARACNe-GTEx, PAZAR, DoRothEA confidence D]

Target: EIF2B3
Identifier: Q9NR50
Protein name: Translation initiation factor eIF2B subunit gamma